brassinosteroid biosynthesis I

Organism: Sphagnum fallax
Source: SfallaxCyc enzyme list, placed on PMN pathways by enzyme name (computationally predicted pathway/genome database)

Identifier: PWY-699
Synonyms: brassinosteroid biosynthesis - early and late C-6 oxidation pathways
Pathway class: Brassinosteroid Biosynthesis
Evidence in the reference record: experimental
References: PMID 11746219, 10982435, 11268216, 9865154, 14502988, 17138693

Summary (from the reference record of this pathway):
Brassinosteroids are steroidal hormones that regulate the growth and development of plants. Brassinosteroids are C27, C28 and C29 steroids depending on their C-24 alkyl substituents. More than 50 free, naturally occurring brassinosteroids have been identified in plants, of which brassinolide (BL) is the most biologically active C28, and together with its C28 congeners, is distributed widely in the plant kingdom [PMID 15012241]. The biosynthesis pathway of brassinolide was initially elucidated using cultured Catharanthus roseus cells. Extensive metabolic studies suggested parallel-branched brassinolide pathways, namely the early and late C-6 oxidation pathways [PMID 14502988]. It has proposed that the late C-6 oxidation pathway plays a predominant role in the light, whereas the early C-6 oxidation pathway is dominant in the dark [PMID 10982435]. Recent studies suggest that there is a crosstalk between these parallel pathways, implying that they are not totally autonomous. The operation of an early C-22 oxidation branch of the brassinosteroid biosynthetic pathway has also been demonstrated (see brassinosteroid biosynthesis II) [PMID 12376657]. Thus, brassinosteroid biosynthesis pathways are highly networked. The identification of Arabidopsis mutants defective in enzymes of the various branches of the brassinosteroids biosynthesis pathway has been instrumental in the elucidation of the many steps of the biosynthesis of those compounds. Those mutants often display a dwarf phenotype. Although the current evidence indicates that both the early and late C-6 oxidation pathways are common in the plant kingdom, as seen in plants such as rice, pea and zinnia [PMID 11161013, 12223591, 12445121], it appears that in tomato and tobacco the late C-6 oxidation pathway is predominant as endogenous brassinosteroids of these species comprise only members of this branch [PMID 11551544, 10631252, 9990098]. A putative brassinosteroid receptor has been described: BRI1 [PMID 11268216]. Although many of the genes encoding brassinosteroid biosynthetic enzymes have been cloned using brassinosteroid biosynthetic mutants, with the exception of the enzymes encoded by DWF4 and DET2, few have been expressed and purified.

Reaction steps:
1. campesterol => campest-4-en-3β-ol (EC 5.3.3.1; RXN-709)
   no enzyme is linked to this step in the database
2. campest-4-en-3β-ol + NAD+ => campest-4-en-3-one + NADH + H+ (EC 1.1.1.357; RXN-710)
   no enzyme is linked to this step in the database
3. H+ + campest-4-en-3-one + NADPH => (5α)-campestan-3-one + NADP+ (EC 1.3.1; RXN-711)
   no enzyme is linked to this step in the database
4. (5α)-campestan-3-one + a reduced two electron carrier => campestanol + an oxidized electron carrier (EC 1.1; RXN-712)
   no enzyme is linked to this step in the database
5. H+ + campestanol + dioxygen + NADPH => 6-deoxocathasterone + H2O + NADP+ (EC 1.14.13; RXN-773)
   no enzyme is linked to this step in the database
6. 6-deoxocathasterone + dioxygen + a reduced two electron carrier => 6-deoxoteasterone + H2O + an oxidized electron carrier (EC 1.14.99; RXN-774)
   enzyme: 6-deoxocathasterone hydroxylase, encoded by Sphfalx17G038700
7. 6-deoxoteasterone + an oxidized electron carrier => 3-dehydro-6-deoxoteasterone + a reduced two electron carrier (EC 1.1; RXN-775)
   no enzyme is linked to this step in the database
8. 3-dehydro-6-deoxoteasterone + a reduced two electron carrier => 6-deoxotyphasterol + an oxidized electron carrier (EC 1.1; RXN-776)
   no enzyme is linked to this step in the database
9. 6-deoxotyphasterol + dioxygen + a reduced [NADPH-hemoprotein reductase] => 6-deoxocastasterone + H2O + an oxidized [NADPH-hemoprotein reductase] (EC 1.14.14; RXN-777)
   enzyme: 6-deoxotyphasterol C-23 hydroxylase, encoded by Sphfalx17G038700, Sphfalx04G089200, Sphfalx04G089300
10. 6-deoxocastasterone + dioxygen + NADPH + H+ => 6α-hydroxy-castasterone + H2O + NADP+ (EC 1.14.13; RXN-778)
   no enzyme is linked to this step in the database
11. 6α-hydroxy-castasterone + NADP+ => castasterone + NADPH + H+ (EC 1.1.1; RXN-779)
   no enzyme is linked to this step in the database
12. 6-deoxotyphasterol + dioxygen + NADPH + H+ => 6-hydroxytyphasterol + H2O + NADP+ (EC 1.14.13; RXN-4241)
   no enzyme is linked to this step in the database
   follows step 8
13. 6-hydroxytyphasterol + NADP+ => typhasterol + NADPH + H+ (EC 1.1.1; RXN-16171)
   no enzyme is linked to this step in the database
14. 3-dehydro-6-deoxoteasterone + dioxygen + NADPH + H+ => 3-dehydro-6-hydroxyteasterone + H2O + NADP+ (EC 1.14.13; RXN-11535)
   no enzyme is linked to this step in the database
   follows step 7
15. 3-dehydro-6-hydroxyteasterone + NADP+ => 3-dehydroteasterone + NADPH + H+ (EC 1.1.1; RXN-16173)
   no enzyme is linked to this step in the database
16. 6-deoxoteasterone + dioxygen + NADPH + H+ => 6-hydroxyteasterone + H2O + NADP+ (EC 1.14.13; RXN-11536)
   no enzyme is linked to this step in the database
   follows step 6
17. 6-hydroxyteasterone + NADP+ => teasterone + NADPH + H+ (EC 1.1.1; RXN-16172)
   no enzyme is linked to this step in the database
18. campestanol + dioxygen + a reduced two electron carrier => (6α)-hydroxycampestanol + H2O + an oxidized electron carrier (EC 1.14.99; RXN-713)
   no enzyme is linked to this step in the database
   follows step 4
19. (6α)-hydroxycampestanol + an oxidized electron carrier => 6-oxocampestanol + a reduced two electron carrier (RXN-714)
   no enzyme is linked to this step in the database
20. H+ + 6-oxocampestanol + dioxygen + NADPH => cathasterone + H2O + NADP+ (EC 1.14.13; RXN-715)
   no enzyme is linked to this step in the database
21. cathasterone + dioxygen + a reduced two electron carrier => teasterone + H2O + an oxidized electron carrier (EC 1.14.99; RXN-716)
   enzyme: cathasterone hydroxylase, encoded by Sphfalx17G038700
22. teasterone + an oxidized electron carrier => 3-dehydroteasterone + a reduced two electron carrier (RXN-717)
   no enzyme is linked to this step in the database
   follows step 17
23. 3-dehydroteasterone + a reduced two electron carrier => typhasterol + an oxidized electron carrier (RXN-718)
   no enzyme is linked to this step in the database
   follows step 15
24. typhasterol + dioxygen + a reduced two electron carrier => castasterone + H2O + an oxidized electron carrier (EC 1.14.99; RXN-719)
   enzyme: typhasterol C-23 hydroxylase, encoded by Sphfalx17G038700
   follows step 13
25. H+ + castasterone + NADPH + dioxygen => brassinolide + NADP+ + H2O (EC 1.14.13; RXN-720)
   no enzyme is linked to this step in the database
   follows step 11

Genes (3): Sphfalx17G038700, Sphfalx04G089200, Sphfalx04G089300
